A KEGG organism pathway
Organism: Fusarium venenatum (Eukaryotes > Fungi > Ascomycetes > Sordariomycetes)
Genes are placed on KEGG's reference pathway by orthology. The organism may not use every step.

## Reactions
  Phosphatidylcholine => Linoleate. Phosphatidylcholine + H2O <=> 1-Acyl-sn-glycero-3-phosphocholine + Linoleate (R07064, EC 3.1.1.4). Catalysed by TAG lipase / steryl ester hydrolase / phospholipase A2 / LPA acyltransferase: FVRRES_12383; cytosolic phospholipase A2: FVRRES_02338, FVRRES_06098.
  Linoleate => (8E,10R,12Z)-10-Hydroperoxy-8,12-octadecadienoate. Linoleate + Oxygen <=> (8E,10R,12Z)-10-Hydroperoxy-8,12-octadecadienoate (R09811, EC 1.13.11.62). Catalysed by linoleate 10R-lipoxygenase: FVRRES_10347.

This pathway is Linoleic acid metabolism - Fusarium venenatum.
KEGG pathway fvn00591
Class: Metabolism > Lipid metabolism
